L-proline degradation into L-glutamate in Tistrella mobilis KA081020-065

Class: Amino-acid degradation. Proteins placed by automatic annotation (unreviewed entries).

Sub-pathway: L-glutamate from L-proline
Step 2 of 2: L-glutamate gamma-semialdehyde dehydrogenase (EC 1.2.1.88); proline dehydrogenase (EC 1.5.5.2). Genes: putA (TMO_0608, I3TI59)
  L-glutamate 5-semialdehyde + NAD(+) + H2O = L-glutamate + NADH + 2 H(+) [RHEA:30235]
  L-proline + a quinone = (S)-1-pyrroline-5-carboxylate + a quinol + H(+) [RHEA:23784]
